KDO(2)-lipid A biosynthesis in Sphingomonas aerophila

Class: Glycolipid biosynthesis. Proteins placed by automatic annotation (unreviewed entries).

Other members. Genes: acpP (FHS94_000620, A0A7W9EUM3)
